16S rRNA modification in Pararhizobium T808

Genome GCF_029277445.1 (Alphaproteobacteria); 12 of 16 orthologous groups present.

- RsmA, 16S rRNA A1518 and A1519 N6-dimethyltransferase RsmA/KsgA/DIM1 (COG0030; EC 2.1.1.182): PYR65_RS15990 (WP_276118679.1, 275 aa)
  adenosine(1518)/adenosine(1519) in 16S rRNA + 4 S-adenosyl-L-methionine = N(6)-dimethyladenosine(1518)/N(6)-dimethyladenosine(1519) in 16S rRNA + 4 S-adenosyl-L-homocysteine + 4 H(+)
- RsmB, 16S rRNA C967 or C1407 C5-methylase, RsmB/RsmF family (COG0144; EC 2.1.1.176): PYR65_RS01815 (WP_276119663.1, 471 aa), PYR65_RS20980 (WP_276119369.1, 429 aa)
  cytidine(967) in 16S rRNA + S-adenosyl-L-methionine = 5-methylcytidine(967) in 16S rRNA + S-adenosyl-L-homocysteine + H(+)
- RsmC, 16S rRNA G1207 or 23S rRNA G1835 methylase RsmC/RlmG (COG2813; EC 2.1.1.172;EC 2.1.1.174): PYR65_RS00625 (WP_276119502.1, 338 aa)
  guanosine(1207) in 16S rRNA + S-adenosyl-L-methionine = N(2)-methylguanosine(1207) in 16S rRNA + S-adenosyl-L-homocysteine + H(+); guanosine(1835) in 23S rRNA + S-adenosyl-L-methionine = N(2)-methylguanosine(1835) in 23S rRNA + S-adenosyl-L-homocysteine + H(+)
- RsmD, 16S rRNA G966 N2-methylase RsmD (COG0742; EC 2.1.1.171): PYR65_RS18290 (WP_276119007.1, 185 aa)
  guanosine(966) in 16S rRNA + S-adenosyl-L-methionine = N(2)-methylguanosine(966) in 16S rRNA + S-adenosyl-L-homocysteine + H(+)
- RsmE, 16S rRNA U1498 N3-methylase RsmE (COG1385; EC 2.1.1.193): PYR65_RS18470 (WP_276119032.1, 245 aa)
  uridine(1498) in 16S rRNA + S-adenosyl-L-methionine = N(3)-methyluridine(1498) in 16S rRNA + S-adenosyl-L-homocysteine + H(+)
- RsmG, 16S rRNA G527 N7-methylase RsmG (COG0357; EC 2.1.1.170): PYR65_RS01745 (WP_276119652.1, 211 aa)
  guanosine(527) in 16S rRNA + S-adenosyl-L-methionine = N(7)-methylguanosine(527) in 16S rRNA + S-adenosyl-L-homocysteine
- RmsH, 16S rRNA C1402 N4-methylase RsmH (COG0275; EC 2.1.1.199): PYR65_RS10080 (WP_276120874.1, 341 aa)
  cytidine(1402) in 16S rRNA + S-adenosyl-L-methionine = N(4)-methylcytidine(1402) in 16S rRNA + S-adenosyl-L-homocysteine + H(+)
- RsmI, 16S rRNA C1402 (ribose-2'-O) methylase RsmI (COG0313; EC 2.1.1.198): PYR65_RS21050 (WP_276121125.1, 309 aa)
  cytidine(1402) in 16S rRNA + S-adenosyl-L-methionine = 2'-O-methylcytidine(1402) in 16S rRNA + S-adenosyl-L-homocysteine + H(+)
- RimM, 16S rRNA maturation factor RimM (COG0806): PYR65_RS02830 (WP_276119820.1, 191 aa)
- RsuA, 16S rRNA U516 or 23S rRNA U2605 pseudouridylate synthase RsuA (COG1187; EC 5.4.99.19): PYR65_RS18295 (WP_276119008.1, 665 aa), PYR65_RS21940 (WP_276121572.1, 251 aa)
  uridine(516) in 16S rRNA = pseudouridine(516) in 16S rRNA
- YbeY, 16S rRNA maturation RNase YbeY (COG0319): PYR65_RS20670 (WP_276119332.1, 168 aa)
- RlmE, 16S rRNA U1369 methylase RlmE/FtsJ (COG0293): PYR65_RS18570 (WP_060635927.1, 259 aa)
Not found in this genome: IMP4 (COG2136), Nop10 (COG2260), Tsr3 (COG2042), GAR1 (COG3277)
